# Cell wall organisation > hemicellulose > xylan > biosynthesis

Organism: Coffea canephora
Source: MapMan bin assignment (PLAZA 5.0)

Cell wall organisation > hemicellulose > xylan > biosynthesis > galacturonosyltransferase (9):
- Cc01_g19880
- Cc01_g21200
- Cc02_g34630
- Cc03_g02800
- Cc07_g02770
- Cc07_g05170
- Cc10_g03410
- Cc11_g10580
- Cc11_g14010

Cell wall organisation > hemicellulose > xylan > biosynthesis > glucuronosyltransferase activities (7):
- Cc01_g10400
- Cc02_g33450
- Cc07_g18060
- Cc07_g18070
- Cc10_g04210
- Cc10_g14380
- Cc11_g03590

Cell wall organisation > hemicellulose > xylan > biosynthesis > xylosyltransferase activities (6):
- Cc04_g05790
- Cc06_g03600
- Cc07_g06350
- Cc08_g09220
- Cc10_g08110
- Cc10_g08120

Identifier: 21.2.2.1
Parent bin: Cell wall organisation > hemicellulose > xylan
Child terms with annotated genes: Cell wall organisation > hemicellulose > xylan > biosynthesis > galacturonosyltransferase (9); Cell wall organisation > hemicellulose > xylan > biosynthesis > glucuronosyltransferase activities (7); Cell wall organisation > hemicellulose > xylan > biosynthesis > xylosyltransferase activities (6)
